EMBL GEMs Caldicoprobacter oshimai DSM 21659: Anaplerotic Reactions
Organism: Caldicoprobacter oshimai DSM 21659
3 reactions and 3 genes.
The model file names no subsystems; reactions are grouped by the subsystem or pathway that their identifiers have in BiGG, VMH, KEGG or MetaCyc, so a group may be only a fragment of its pathway.

1. Inorganic diphosphatase, EC 3.6.1.1
   H2O + Diphosphate -> H+ + 2 Phosphate  (cytosol)
   Genes: WP_025746541.1 or WP_025746755.1

2. Inorganic triphosphatase, EC 3.6.1.25
   H2O + Inorganic triphosphate -> H+ + Phosphate + Diphosphate  (cytosol)
   Genes: WP_025746541.1

3. Phosphoenolpyruvate carboxykinase, EC 4.1.1.49
   ATP + Oxaloacetate -> ADP + CO2 + Phosphoenolpyruvate  (cytosol)
   Genes: WP_025748533.1

Genes: WP_025746541.1, WP_025746755.1, WP_025748533.1